Organism: Onchocerca ochengi. Proteins placed by automatic annotation (unreviewed entries).

Sub-pathway: dUMP from dCTP (dUTP route)
Step 2 of 2: dUTP diphosphatase (EC 3.6.1.23). Genes: NOO_LOCUS9209 (A0A182EM66)
  dUTP + H2O = dUMP + diphosphate + H(+) [RHEA:10248]

Pathway: dUMP biosynthesis (pyrimidine metabolism) in Onchocerca ochengi.
